Organism: Borrelia turcica IST7. Proteins placed by automatic annotation (unreviewed entries).

Sub-pathway: AMP from ADP
Step 1 of 1: adenylate kinase (EC 2.7.4.3). Genes: adk (DB313_02130, A0A386PKP5)
  AMP + ATP = 2 ADP [RHEA:12973]

Sub-pathway: AMP from adenine
Step 1 of 1: adenine phosphoribosyltransferase (EC 2.4.2.7). Genes: apt (DB313_04075, A0A386PLX9)
  AMP + diphosphate = 5-phospho-alpha-D-ribose 1-diphosphate + adenine [RHEA:16609]

Pathway: AMP biosynthesis via salvage pathway (purine metabolism) in Borrelia turcica IST7.
